Pathway: Purine metabolism - Ornithinimicrobium sp. INDO-MA30-4
KEGG pathway ord00230
Organism: Ornithinimicrobium sp. INDO-MA30-4 (Prokaryotes > Bacteria > Actinomycetota > Ornithinimicrobium)
Derived from the reference map by orthology, which does not show that the pathway is active here.
Only part of this genome's gene assignments is listed here.
Class: Metabolism > Nucleotide metabolism

## Reactions
  5'-Phosphoribosyl-N-formylglycinamide => 2-(Formamido)-N1-(5'-phosphoribosyl)acetamidine. ATP + 5'-Phosphoribosyl-N-formylglycinamide + L-Glutamine + H2O <=> ADP + Orthophosphate + 2-(Formamido)-N1-(5'-phosphoribosyl)acetamidine + L-Glutamate (R04463, EC 6.3.5.3). Catalysed by phosphoribosylformylglycinamidine synthase subunit PurS: purS (L0A91_15060); phosphoribosylformylglycinamidine synthase subunit PurQ / glutaminase: purQ (L0A91_15055).
  1-(5'-Phosphoribosyl)-5-amino-4-imidazolecarboxamide => 1-(5'-Phosphoribosyl)-5-formamido-4-imidazolecarboxamide. 10-Formyltetrahydrofolate + 1-(5'-Phosphoribosyl)-5-amino-4-imidazolecarboxamide <=> Tetrahydrofolate + 1-(5'-Phosphoribosyl)-5-formamido-4-imidazolecarboxamide (R04560, EC 2.1.2.3). Catalysed by phosphoribosylaminoimidazolecarboxamide formyltransferase / IMP cyclohydrolase: purH (L0A91_07290).
  1-(5'-Phosphoribosyl)-5-formamido-4-imidazolecarboxamide <=> IMP. IMP + H2O <=> 1-(5'-Phosphoribosyl)-5-formamido-4-imidazolecarboxamide (R01127, EC 3.5.4.10). Catalysed by phosphoribosylaminoimidazolecarboxamide formyltransferase / IMP cyclohydrolase: purH.
  GMP <=> GDP. ATP + GMP <=> ADP + GDP (R00332, EC 2.7.4.8). Catalysed by guanylate kinase: gmk (L0A91_03430).
  Hypoxanthine => IMP. IMP + Diphosphate <=> Hypoxanthine + 5-Phospho-alpha-D-ribose 1-diphosphate (R01132, EC 2.4.2.8). Catalysed by hypoxanthine phosphoribosyltransferase: hpt (L0A91_15645).
  Xanthine => Xanthosine 5'-phosphate. Xanthosine 5'-phosphate + Diphosphate <=> Xanthine + 5-Phospho-alpha-D-ribose 1-diphosphate (R02142, EC 2.4.2.8). Catalysed by hypoxanthine phosphoribosyltransferase: hpt.
  Urea => HCO3- + Ammonia. Urea + 2 H2O <=> HCO3- + 2 Ammonia (R13420, EC 3.5.1.5). Catalysed by urease subunit gamma/beta: ureA (L0A91_14545).
  Guanine => GMP. GMP + Diphosphate <=> Guanine + 5-Phospho-alpha-D-ribose 1-diphosphate (R01229, EC 2.4.2.8). Catalysed by hypoxanthine phosphoribosyltransferase: hpt.
  dGMP <=> dGDP. ATP + dGMP <=> ADP + dGDP (R02090, EC 2.7.4.8). Catalysed by guanylate kinase: gmk.
  dZMP => dZDP. dZMP + ATP <=> dZDP + ADP (R12852, EC 2.7.4.8). Catalysed by guanylate kinase: gmk.
